Asparagine biosynthesis in Acidipropionibacterium acidipropionici ATCC 4875

Genome GCF_000310065.1 (Actinomycetota); 1 of 2 orthologous groups present.

- AsnB, Asparagine synthetase B (glutamine-hydrolyzing) (COG0367; EC 6.3.5.4): PACID_RS09545 (WP_015070646.1, 662 aa), PACID_RS09575 (WP_015070652.1, 618 aa)
  L-aspartate + L-glutamine + ATP + H2O = L-asparagine + L-glutamate + AMP + diphosphate + H(+)
Not found in this genome: AsnA (COG2502)
